Organism: Aquibium carbonis. Proteins placed by automatic annotation (unreviewed entries).

Sub-pathway: GMP from guanine
Step 1 of 1: hypoxanthine phosphoribosyltransferase (EC 2.4.2.8); xanthine phosphoribosyltransferase (EC 2.4.2.22). Genes: gpt (EJC49_18585, A0A429YTR2)
  IMP + diphosphate = hypoxanthine + 5-phospho-alpha-D-ribose 1-diphosphate [RHEA:17973]
  GMP + diphosphate = guanine + 5-phospho-alpha-D-ribose 1-diphosphate [RHEA:25424]
  XMP + diphosphate = xanthine + 5-phospho-alpha-D-ribose 1-diphosphate [RHEA:10800]

Pathway: GMP biosynthesis via salvage pathway (purine metabolism) in Aquibium carbonis.
